IMP biosynthesis via de novo pathway in Blastococcus tunisiensis

Class: Purine metabolism. Proteins placed by automatic annotation (unreviewed entries).

Sub-pathway: IMP from 5-formamido-1-(5-phospho-D-ribosyl)imidazole-4-carboxamide
Step 1 of 1: IMP cyclohydrolase (EC 3.5.4.10); phosphoribosylaminoimidazolecarboxamide formyltransferase (EC 2.1.2.3). Genes: purH (SAMN05216574_101313, A0A1I1WG28)
  IMP + H2O = 5-formamido-1-(5-phospho-D-ribosyl)imidazole-4-carboxamide [RHEA:18445]
  (6R)-10-formyltetrahydrofolate + 5-amino-1-(5-phospho-beta-D-ribosyl)imidazole-4-carboxamide = 5-formamido-1-(5-phospho-D-ribosyl)imidazole-4-carboxamide + (6S)-5,6,7,8-tetrahydrofolate [RHEA:22192]

Sub-pathway: N(1)-(5-phospho-D-ribosyl)glycinamide from 5-phospho-alpha-D-ribose 1-diphosphate
Step 1 of 2: amidophosphoribosyltransferase (EC 2.4.2.14). Genes: purF (SAMN05216574_11770, A0A1I2JWA3)
  5-phospho-beta-D-ribosylamine + L-glutamate + diphosphate = 5-phospho-alpha-D-ribose 1-diphosphate + L-glutamine + H2O [RHEA:14905]
Step 2 of 2: phosphoribosylamine--glycine ligase (EC 6.3.4.13). Genes: purD (SAMN05216574_11757, A0A1I2JVG3)
  5-phospho-beta-D-ribosylamine + glycine + ATP = N(1)-(5-phospho-beta-D-ribosyl)glycinamide + ADP + phosphate + H(+) [RHEA:17453]

Sub-pathway: N(2)-formyl-N(1)-(5-phospho-D-ribosyl)glycinamide from N(1)-(5-phospho-D-ribosyl)glycinamide (10-formyl THF route)
Step 1 of 1: phosphoribosylglycinamide formyltransferase 1 (EC 2.1.2.2). Genes: purN (SAMN05216574_101312, A0A1I1WGW8)
  N(1)-(5-phospho-beta-D-ribosyl)glycinamide + (6R)-10-formyltetrahydrofolate = N(2)-formyl-N(1)-(5-phospho-beta-D-ribosyl)glycinamide + (6S)-5,6,7,8-tetrahydrofolate + H(+) [RHEA:15053]

Sub-pathway: 5-amino-1-(5-phospho-D-ribosyl)imidazole from N(2)-formyl-N(1)-(5-phospho-D-ribosyl)glycinamide
Step 1 of 2: phosphoribosylformylglycinamidine synthase (EC 6.3.5.3). Genes: purS (SAMN05216574_11761, A0A1I2JQP3), purL (SAMN05216574_11763, A0A1I2JUX6)
  N(2)-formyl-N(1)-(5-phospho-beta-D-ribosyl)glycinamide + L-glutamine + ATP + H2O = 2-formamido-N(1)-(5-O-phospho-beta-D-ribosyl)acetamidine + L-glutamate + ADP + phosphate + H(+) [RHEA:17129]
Step 1 of 2: phosphoribosylformylglycinamidine synthase (EC 6.3.5.3); glutaminase (EC 3.5.1.2). Genes: purQ (SAMN05216574_11762, A0A1I2JVU7)
  N(2)-formyl-N(1)-(5-phospho-beta-D-ribosyl)glycinamide + L-glutamine + ATP + H2O = 2-formamido-N(1)-(5-O-phospho-beta-D-ribosyl)acetamidine + L-glutamate + ADP + phosphate + H(+) [RHEA:17129]
  L-glutamine + H2O = L-glutamate + NH4(+) [RHEA:15889]
Step 2 of 2: phosphoribosylformylglycinamidine cyclo-ligase (EC 6.3.3.1). Genes: purM (SAMN05216574_11771, A0A1I2JR76)
  2-formamido-N(1)-(5-O-phospho-beta-D-ribosyl)acetamidine + ATP = 5-amino-1-(5-phospho-beta-D-ribosyl)imidazole + ADP + phosphate + H(+) [RHEA:23032]

Sub-pathway: 5-amino-1-(5-phospho-D-ribosyl)imidazole-4-carboxylate from 5-amino-1-(5-phospho-D-ribosyl)imidazole (N5-CAIR route)
Step 1 of 2: 5-(carboxyamino)imidazole ribonucleotide synthase (EC 6.3.4.18). Genes: purK (SAMN05216574_101373, A0A1I1WGF9)
  5-amino-1-(5-phospho-beta-D-ribosyl)imidazole + hydrogencarbonate + ATP = 5-carboxyamino-1-(5-phospho-D-ribosyl)imidazole + ADP + phosphate + 2 H(+) [RHEA:19317]
Step 2 of 2: 5-(carboxyamino)imidazole ribonucleotide mutase (EC 5.4.99.18). Genes: purE (SAMN05216574_101374, A0A1I1WH55)
  5-carboxyamino-1-(5-phospho-D-ribosyl)imidazole + H(+) = 5-amino-1-(5-phospho-D-ribosyl)imidazole-4-carboxylate [RHEA:13193]

Sub-pathway: 5-amino-1-(5-phospho-D-ribosyl)imidazole-4-carboxamide from 5-amino-1-(5-phospho-D-ribosyl)imidazole-4-carboxylate
Step 1 of 2: phosphoribosylaminoimidazolesuccinocarboxamide synthase (EC 6.3.2.6). Genes: purC (SAMN05216574_11759, A0A1I2JQJ9)
  5-amino-1-(5-phospho-D-ribosyl)imidazole-4-carboxylate + L-aspartate + ATP = (2S)-2-[5-amino-1-(5-phospho-beta-D-ribosyl)imidazole-4-carboxamido]succinate + ADP + phosphate + 2 H(+) [RHEA:22628]
Step 2 of 2: adenylosuccinate lyase (EC 4.3.2.2). Genes: SAMN05216574_11758 (A0A1I2JPG5)
  N(6)-(1,2-dicarboxyethyl)-AMP = fumarate + AMP [RHEA:16853]
  (2S)-2-[5-amino-1-(5-phospho-beta-D-ribosyl)imidazole-4-carboxamido]succinate = 5-amino-1-(5-phospho-beta-D-ribosyl)imidazole-4-carboxamide + fumarate [RHEA:23920]

Sub-pathway: formate from 10-formyl-5,6,7,8-tetrahydrofolate
Step 1 of 1: formyltetrahydrofolate deformylase (EC 3.5.1.10). Genes: purU (SAMN05216574_12226, A0A1I2KQV4)
  (6R)-10-formyltetrahydrofolate + H2O = (6S)-5,6,7,8-tetrahydrofolate + formate + H(+) [RHEA:19833]
